Pathway: Valine, leucine and isoleucine degradation - Alloacidobacterium dinghuense
KEGG pathway adin00280
Organism: Alloacidobacterium dinghuense (Prokaryotes > Bacteria > Acidobacteriota > Alloacidobacterium)
Derived from the reference map by orthology, which does not show that the pathway is active here.
Class: Metabolism > Amino acid metabolism

## Propanoyl-CoA metabolism, propanoyl-CoA => succinyl-CoA (module M00741, partly present)
Step 1: Propanoyl-CoA => (S)-Methylmalonyl-CoA. ATP + Propanoyl-CoA + HCO3- <=> ADP + Orthophosphate + (S)-Methylmalonyl-CoA (R01859, EC 6.4.1.3). Catalysed by propionyl-CoA carboxylase beta subunit: H7849_19700.
Step 2: (S)-Methylmalonyl-CoA <=> (R)-Methylmalonyl-CoA. (R)-Methylmalonyl-CoA <=> (S)-Methylmalonyl-CoA (R02765, EC 5.1.99.1). Catalysed by methylmalonyl-CoA/ethylmalonyl-CoA epimerase: mce (H7849_01055).
Step 3: (R)-Methylmalonyl-CoA <=> Succinyl-CoA (R00833, EC 5.4.99.2). Catalysed by methylmalonyl-CoA mutase, N-terminal domain: H7849_12375, H7849_25375; methylmalonyl-CoA mutase, C-terminal domain: H7849_12590.

## Further reactions
- L-Leucine <=> 4-Methyl-2-oxopentanoate. L-Leucine + 2-Oxoglutarate <=> 4-Methyl-2-oxopentanoate + L-Glutamate (R01090, EC 2.6.1.42). Catalysed by branched-chain amino acid aminotransferase: H7849_16630.
- 4-Methyl-2-oxopentanoate + Thiamin diphosphate => 3-Methyl-1-hydroxybutyl-ThPP. 4-Methyl-2-oxopentanoate + Thiamin diphosphate <=> 3-Methyl-1-hydroxybutyl-ThPP + CO2 (R07601, EC 1.2.4.4). Catalysed by 2-oxoisovalerate dehydrogenase E1 component: H7849_11190.
- 3-Methyl-1-hydroxybutyl-ThPP + Enzyme N6-(lipoyl)lysine <=> [Dihydrolipoyllysine-residue (2-methylpropanoyl)transferase] S-(3-methylbutanoyl)dihydrolipoyllysine + Thiamin diphosphate (R07602, EC 1.2.4.4). Catalysed by 2-oxoisovalerate dehydrogenase E1 component: H7849_11190.
- Enzyme N6-(dihydrolipoyl)lysine => Enzyme N6-(lipoyl)lysine. Enzyme N6-(dihydrolipoyl)lysine + NAD+ <=> Enzyme N6-(lipoyl)lysine + NADH + H+ (R07618, EC 1.8.1.4). Catalysed by dihydrolipoyl dehydrogenase: lpdA (H7849_21460).
- (S)-3-Hydroxy-3-methylglutaryl-CoA => Acetoacetate. (S)-3-Hydroxy-3-methylglutaryl-CoA <=> Acetyl-CoA + Acetoacetate (R01360, EC 4.1.3.4). Catalysed by hydroxymethylglutaryl-CoA lyase: H7849_05120.
- 3-Methyl-2-oxobutanoic acid + Thiamin diphosphate => 2-Methyl-1-hydroxypropyl-ThPP. 3-Methyl-2-oxobutanoic acid + Thiamin diphosphate <=> 2-Methyl-1-hydroxypropyl-ThPP + CO2 (R07599, EC 1.2.4.4). Catalysed by 2-oxoisovalerate dehydrogenase E1 component: H7849_11190.
- 2-Methyl-1-hydroxypropyl-ThPP + Enzyme N6-(lipoyl)lysine <=> [Dihydrolipoyllysine-residue (2-methylpropanoyl)transferase] S-(2-methylpropanoyl)dihydrolipoyllysine + Thiamin diphosphate (R07600, EC 1.2.4.4). Catalysed by 2-oxoisovalerate dehydrogenase E1 component: H7849_11190.
- (S)-3-Methyl-2-oxopentanoic acid + Thiamin diphosphate => 2-Methyl-1-hydroxybutyl-ThPP. (S)-3-Methyl-2-oxopentanoic acid + Thiamin diphosphate <=> 2-Methyl-1-hydroxybutyl-ThPP + CO2 (R07603, EC 1.2.4.4). Catalysed by 2-oxoisovalerate dehydrogenase E1 component: H7849_11190.
- Enzyme N6-(lipoyl)lysine + 2-Methyl-1-hydroxybutyl-ThPP => [Dihydrolipoyllysine-residue (2-methylpropanoyl)transferase] S-(2-methylbutanoyl)dihydrolipoyllysine + Thiamin diphosphate. 2-Methyl-1-hydroxybutyl-ThPP + Enzyme N6-(lipoyl)lysine <=> [Dihydrolipoyllysine-residue (2-methylpropanoyl)transferase] S-(2-methylbutanoyl)dihydrolipoyllysine + Thiamin diphosphate (R07604, EC 1.2.4.4). Catalysed by 2-oxoisovalerate dehydrogenase E1 component: H7849_11190.
- 2-Methylacetoacetyl-CoA => Propanoyl-CoA + Acetyl-CoA. Propanoyl-CoA + Acetyl-CoA <=> CoA + 2-Methylacetoacetyl-CoA (R00927, EC 2.3.1.16). Catalysed by acetyl-CoA acyltransferase: H7849_10955.
- Acetyl-CoA <=> Acetoacetyl-CoA. 2 Acetyl-CoA <=> CoA + Acetoacetyl-CoA (R00238, EC 2.3.1.16, 2.3.1.9). Catalysed by acetyl-CoA C-acetyltransferase: H7849_00010; acetyl-CoA acyltransferase: H7849_10955.
- (S)-Methylmalonate semialdehyde => Methylmalonate. (S)-Methylmalonate semialdehyde + NAD+ + H2O <=> Methylmalonate + NADH + H+ (R03869, EC 1.2.1.3). Catalysed by aldehyde dehydrogenase (NAD+): H7849_11670, H7849_20950, H7849_23385.
- Acetoacetate <=> Acetoacetyl-CoA. Succinyl-CoA + Acetoacetate <=> Succinate + Acetoacetyl-CoA (R00410, EC 2.8.3.5). Catalysed by 3-oxoacid CoA-transferase subunit A: H7849_06610; 3-oxoacid CoA-transferase subunit B: H7849_06620.
- L-Valine <=> 3-Methyl-2-oxobutanoic acid. L-Valine + 2-Oxoglutarate <=> 3-Methyl-2-oxobutanoic acid + L-Glutamate (R01214, EC 2.6.1.42). Catalysed by branched-chain amino acid aminotransferase: H7849_16630.
- 2-Methyl-3-oxopropanoate => Propanoyl-CoA. 2-Methyl-3-oxopropanoate + CoA + NAD+ <=> Propanoyl-CoA + CO2 + NADH + H+ (R00922, EC 1.2.1.27). Catalysed by malonate-semialdehyde dehydrogenase (acetylating) / methylmalonate-semialdehyde dehydrogenase: H7849_15150, H7849_02415.
- L-Isoleucine <=> (S)-3-Methyl-2-oxopentanoic acid. L-Isoleucine + 2-Oxoglutarate <=> (S)-3-Methyl-2-oxopentanoic acid + L-Glutamate (R02199, EC 2.6.1.42). Catalysed by branched-chain amino acid aminotransferase: H7849_16630.
